Organism: Digitaria exilis
Source: MapMan bin assignment (PLAZA 5.0)

Genes assigned to this bin (3):
- Dexi9A01G0046950
- Dexi9B01G0046220
- DexiUA01G0017880

MapMan bin: Protein biosynthesis > ribosome biogenesis > small ribosomal subunit (SSU) > SSU processome > pre-40S ribosomal subunit nuclear assembly > UtpB module > assembly factor (UTP12)
Identifier: 17.1.3.2.1.3.3
Parent bin: Protein biosynthesis > ribosome biogenesis > small ribosomal subunit (SSU) > SSU processome > pre-40S ribosomal subunit nuclear assembly > UtpB module
